Trim21
Organism: Mus musculus (translated from human by orthology)
Identifier: Q3U7K7

Regulation collected from pathway and interaction resources:
Gnao1 (Guanine nucleotide-binding protein G(o) subunit alpha) activates (majority of sources) or inhibits Trim21 [SIGNOR; PMID 39580518]
Signalling regulators without a cited paper, each activates Trim21: Map2k7 [Wang]
Esr1 (Estrogen receptor) induces transcription of Trim21 [ExTRI, NTNU.Curated; PMID 24449583]
Nfkb1 (Nuclear factor NF-kappa-B p105 subunit) induces transcription of Trim21 [ARACNe-GTEx, TRRUST, DoRothEA confidence D; PMID 23391827]
Rela (Transcription factor p65) induces transcription of Trim21 [TRRUST, DoRothEA confidence D; PMID 23391827]
Binding partners, no direction known: Apc [SPIKE; PMID 20936779]; Cftr [HINT, IntAct; PMID 26618866, 29924966]; Grap [HuRI, IntAct; PMID 25416956, 32296183]; Irf3 [BioGRID, HINT, InnateDB; PMID 22479513, 18641315, 19265157]; Nif3l1 [HPRD, SPIKE; PMID 16189514, 16713569]; Trim21 [BioGRID, HINT, HPRD, HuRI, IntAct, Lit-BM-17; PMID 15916807, 11331580, 16297862, 16403452, 17156811, 18022694, 21045130, 22829933, 29667579, 31160341, 31582740, 33619271, 36807144, 37061529, 22493164, 25416956, 32296183]; Trim39 [HuRI, IntAct; PMID 22493164, 25416956]; Txn2 [HuRI, IntAct; PMID 25416956, 32296183]; Ubc [BioGRID, HINT; PMID 23455675, 18022694, 21045130, 31582740, 36807144]; Usp4 [BioGRID, HINT, HPRD, Lit-BM-17; PMID 11461834, 16403452, 16472766, 23105109]; Ywhag [DOMINO, SPIKE; PMID 15324660]; Ywhaz [DOMINO, HINT, HPRD, SPIKE; PMID 15324660, 29673441]